GDP-L-galactose biosynthesis

Organism: Arabidopsis lyrata
Source: AlyrataCyc enzyme list, placed on PMN pathways by enzyme name (computationally predicted pathway/genome database)
The source copy stores no step order; order and directions below are inferred from shared metabolites.

Reaction steps:
1. GDP-β-L-gulose <=> GDP-α-D-mannose (EC 5.1.3; RXN-7771)
   no enzyme is linked to this step in the database
2. GDP-α-D-mannose <=> GDP-β-L-galactose (EC 5.1.3.18; RXN-1882)
   enzyme: GDP-D-mannose:GDP-L-gulose epimerase, encoded by AL6G40840

Genes (1): AL6G40840

Identifier: PWY-5115
Pathway class: GDP-sugar Biosynthesis
Linked pathways: GDP-α-D-mannose -> GDP-mannose biosynthesis; GDP-β-L-galactose -> L-ascorbate biosynthesis I (L-galactose pathway)
Evidence in the reference record: computational

Summary (from the reference record of this pathway):
General Information: GDP-L-galactose is a nucleotide-sugar that is used as biosynthetic precursor of L-galactosyl residues in polysaccharides and oligosaccharides in plants [PMID 15134748, 14991405]. The L-galactosyl residues of cell wall polysaccharides, as well as those of glycoproteins only represent relatively minor components of those compounds, which helps explain the relative scarcity of information available concerning their biosynthesis. Importantly, GDP-L-galactose is also used in L-ascorbate biosynthesis I (L-galactose pathway) in plants. Enzymatic steps: The key enzyme for the conversion of GDP-D-mannose to GDP-L-galactose is the bifunctional GDP-D-mannose 3",5"-epimerase (GME) which catalyzes the reversible, dual epimerization of GDP-D-mannose into both GDP-L-galactose and GDP-L-gulose [PMID 12954627, 16413588].
